Pyridoxal phosphate biosynthesis in Natrinema J7-2

Genome GCF_000281695.1 (Euryarchaeota); 2 of 8 orthologous groups present.

- SNZ1, Pyridoxal 5'-phosphate synthase subunit PdxS (COG0214; EC 4.3.3.6): NJ7G_RS10335 (WP_008454902.1, 302 aa)
  aldehydo-D-ribose 5-phosphate + D-glyceraldehyde 3-phosphate + L-glutamine = pyridoxal 5'-phosphate + L-glutamate + phosphate + 3 H2O + H(+)
- SNZ2, Pyridoxal 5'-phosphate synthase subunit PdxT (glutamine amidotransferase) (COG0311; EC 4.3.3.6): NJ7G_RS12030 (WP_014864768.1, 205 aa)
  aldehydo-D-ribose 5-phosphate + D-glyceraldehyde 3-phosphate + L-glutamine = pyridoxal 5'-phosphate + L-glutamate + phosphate + 3 H2O + H(+)
Not found in this genome: PdxB (COG1052), dxs (COG1154), pdxA (COG1995), pdxJ (COG0854), pdxK (COG2240), pdxH (COG0259)
